One subsystem of AGORA2 Catenibacterium mitsuokai ERR2221198, a genome-scale metabolic model of Catenibacterium mitsuokai ERR2221198, version 2.01: 3 reactions and 7 genes.

1. prephenate dehydrogenase, EC 1.3.1.12
   NAD+ + Prephenate → 3-(4-hydroxyphenyl)pyruvate + CO2 + NADH  (cytosol)
   Genes: ERR2221198.contigs.RAST.CDS.158

2. Tyrosine Transaminase, EC 2.6.1.1, 2.6.1.5, 2.6.1.57, 2.6.1.9
   2-Oxoglutarate + L-tyrosine ⇌ 3-(4-hydroxyphenyl)pyruvate + L-glutamate  (cytosol)
   Genes: (ERR2221198.contigs.RAST.CDS.1714 or ERR2221198.contigs.RAST.CDS.1024 or ERR2221198.contigs.RAST.CDS.2426 or ERR2221198.contigs.RAST.CDS.1776 or ERR2221198.contigs.RAST.CDS.1846) or ERR2221198.contigs.RAST.CDS.1846 or (unknown gene and ERR2221198.contigs.RAST.CDS.483)

3. PrephenateNADP+ oxidoreductase(decarboxylating), EC 1.3.1.13
   NADP+ + Prephenate → 3-(4-hydroxyphenyl)pyruvate + CO2 + NADPH  (cytosol)
   Genes: ERR2221198.contigs.RAST.CDS.158

Subsystem: Tyrosine metabolism